Siroheme biosynthesis in Anaerosacchariphilus polymeriproducens

Class: Porphyrin-containing compound metabolism. Proteins placed by automatic annotation (unreviewed entries).

Sub-pathway: sirohydrochlorin from precorrin-2
Step 1 of 1: precorrin-2 dehydrogenase (EC 1.3.1.76). Genes: DWV06_03545 (A0A371AYD6)
  precorrin-2 + NAD(+) = sirohydrochlorin + NADH + 2 H(+) [RHEA:15613]
